Organism: Zea mays Ki3
Source: MaizeGDB_E2P2_Ki3 E2P2 pathway table (computationally predicted pathway/genome database)

Reactions in order:
1. 5-phospho-α-D-ribose 1-diphosphate + uracil => diphosphate + UMP (EC 2.4.2.9)
   enzyme: uracil phosphoribosyltransferase, encoded by Zm00029ab037520, Zm00029ab105490, Zm00029ab144170, Zm00029ab217590, Zm00029ab237430, Zm00029ab303650, Zm00029ab430170

Genes (7): Zm00029ab037520, Zm00029ab105490, Zm00029ab144170, Zm00029ab217590, Zm00029ab237430, Zm00029ab303650, Zm00029ab430170

Pathway name: pyrimidine nucleobases salvage I

Identifier: PWY-7183
Synonyms: uracil salvage
Pathway class: Pyrimidine Nucleotide Salvage
Linked pathways: UMP -> UTP and CTP de novo biosynthesis
Evidence in the reference record: experimental

Summary (from the reference record of this pathway):
General Background The essential ribonucleoside triphosphates (UTP and CTP) can be synthesized either de novo (see superpathway of pyrimidine ribonucleotides de novo biosynthesis) or by utilizing free pyrimidine bases (uracil and cytosine) or their nucleosides (uridine and cytidine) by importing them from the environment. Both free bases and nucleosides can be imported into the cell by specialized transporters [PMID 8982282, 22616996, 22857534]. On the other hand, nucleotides (which are phosphorylated) can not be imported due to their negative charge, and thus can not be salvaged from the environment. Salvage is very important for many types of organisms and cells. Studies with the plant Arabidopsis thaliana showed that uracil salvage is necessary for early development [PMID 19563437] and that uridine salvage plays a crucial role in photoassimilate allocation and partioning [PMID 21828290]. The inability to salvage uracil caused a light-dependent dramatic pale-green to albino phenotype, dwarfism and the inability to produce viable progeny in loss-of-function mutants [PMID 19563437]. In mammals it is generally accepted that only the liver and kidney maintain de novo pyrimidine and purine synthesis, and supply other tissues and organs, including the brain, with pyrimidine nucleosides (mainly uridine) and purine nucleosides and bases for nucleotide synthesis [PMID 11782482, 15772079, 16769123]. Any of the pyrimidine bases and pyrimidine nucleosides can in theory serve as a total source of pyrimidine for ribonucleoside triphosphates biosynthesis (and subsequently for deoxyribonucleoside triphosphates synthesis). It is well documented that yeast prefer to salvage nucleobases, while animals prefer the salvage of nucleosides. About This Pathway The key enzyme in the salvage of the pyrimidine nucleobase uracil is uracil phosphoribosyltransferase (UPRT) (EC 2.4.2.9), which transfers a phosphoribosyl group from 5-phospho-α-D-ribose 1-diphosphate (PRPP) to uracil, generating UMP in a single step. The enzyme is found in archaea, bacteria, lower eukaryotes and plants [PMID 16660311, 216696, 2189783, 8856065, 11773618, 14658380]. This pathway was shown to be the major route for uracil salvage in potato tubers [PMID 12244448]. Mammals lack the enzyme, and thereby are unable to perform the one-step salvage of uracil [PMID 15685165] and are limited to recycling pyrimidine nucleosides via uridine kinases (see pyrimidine ribonucleosides salvage I). Some archaea, bacteria and lower eukaryotes that possess the enzyme cytosine deaminase (EC 3.5.4.1) are also able to salvage exogenously supplied cytosine by converting it to uracil (see pyrimidine nucleobases salvage II).
